Organism: Cenchrus purpureus
Source: MapMan bin assignment (PLAZA 5.0)

Genes assigned to this bin (5):
GWHGAORA023010, GWHGAORA024416, GWHGAORA059790, GWHGAORA059794, GWHGAORA061683

MapMan bin: Protein homeostasis > protein quality control > plastidial Hsp70 chaperone system > nucleotide exchange factor (CGE)
Identifier: 19.1.4.3
Parent bin: Protein homeostasis > protein quality control > plastidial Hsp70 chaperone system
